Heme O biosynthesis in Methylobacterium variabile

Class: Porphyrin-containing compound metabolism. Proteins placed by automatic annotation (unreviewed entries).

Sub-pathway: heme O from protoheme
Step 1 of 1: heme o synthase (EC 2.5.1.141). Genes: ctaB (VQ02_17725, A0A0J6SP57)
  heme b + (2E,6E)-farnesyl diphosphate + H2O = Fe(II)-heme o + diphosphate [RHEA:28070]
